Pyridoxal 5'-phosphate biosynthesis in Intrasporangium calvum DSM 43043

Class: Cofactor biosynthesis. Proteins placed by automatic annotation (unreviewed entries).

Member: pyridoxal 5'-phosphate synthase (glutamine hydrolyzing) (EC 4.3.3.6). Genes: pdxS (Intca_1862, E6SB85)
  aldehydo-D-ribose 5-phosphate + D-glyceraldehyde 3-phosphate + L-glutamine = pyridoxal 5'-phosphate + L-glutamate + phosphate + 3 H2O + H(+) [RHEA:31507]
Member: pyridoxal 5'-phosphate synthase (glutamine hydrolyzing) (EC 4.3.3.6); glutaminase (EC 3.5.1.2). Genes: pdxT (Intca_1859, E6SB83)
  aldehydo-D-ribose 5-phosphate + D-glyceraldehyde 3-phosphate + L-glutamine = pyridoxal 5'-phosphate + L-glutamate + phosphate + 3 H2O + H(+) [RHEA:31507]
  L-glutamine + H2O = L-glutamate + NH4(+) [RHEA:15889]
